# Caffeine metabolism - Vanessa cardui (painted lady)
KEGG pathway vcd00232
Organism: Vanessa cardui (painted lady) (Eukaryotes > Animals > Insects > Lepidoptera)
Projected from a reference pathway through KEGG orthologs, so not all of it need apply to this organism.
Class: Metabolism > Biosynthesis of other secondary metabolites

Reactions:
  1-Methylxanthine => 1-Methyluric acid. 1-Methylxanthine + H2O + Oxygen <=> 1-Methyluric acid + Hydrogen peroxide (R07942, EC 1.17.3.2). Catalysed by xanthine dehydrogenase/oxidase: Xdh2 (124531720), ry (124531794), LOC124535652 (124535652), Aox2 (124535662), LOC124535680 (124535680), LOC124535834 (124535834), LOC124535836 (124535836), LOC124535837 (124535837), LOC124535838 (124535838), LOC124535867 (124535867), LOC124535911 (124535911).
  1,3,7-Trimethyluric acid => 3,6,8-Trimethylallantoin. 1,3,7-Trimethyluric acid + Oxygen + 2 H2O <=> 3,6,8-Trimethylallantoin + CO2 + Hydrogen peroxide (R07981, EC 1.7.3.3). Catalysed by urate oxidase: Uro (124531348).
  1,7-Dimethylxanthine => 1,7-Dimethyluric acid. 1,7-Dimethylxanthine + Oxygen + H2O <=> 1,7-Dimethyluric acid + Hydrogen peroxide (R07977, EC 1.17.3.2). Catalysed by xanthine dehydrogenase/oxidase: Xdh2, ry, LOC124535652, Aox2, LOC124535680, LOC124535834, LOC124535836, LOC124535837, LOC124535838, LOC124535867, LOC124535911.
  Theobromine => 3,7-Dimethyluric acid. Theobromine + H2O + Oxygen <=> 3,7-Dimethyluric acid + Hydrogen peroxide (R07978, EC 1.17.3.2). Catalysed by xanthine dehydrogenase/oxidase: Xdh2, ry, LOC124535652, Aox2, LOC124535680, LOC124535834, LOC124535836, LOC124535837, LOC124535838, LOC124535867, LOC124535911.
  7-Methylxanthine => 7-Methyluric acid. 7-Methylxanthine + Oxygen + H2O <=> 7-Methyluric acid + Hydrogen peroxide (R07979, EC 1.17.3.2). Catalysed by xanthine dehydrogenase/oxidase: Xdh2, ry, LOC124535652, Aox2, LOC124535680, LOC124535834, LOC124535836, LOC124535837, LOC124535838, LOC124535867, LOC124535911.
